Pyrimidine catabolism in Streptococcus mitis SPAR10
Subsystem of AGORA2 Streptococcus mitis SPAR10, a genome-scale metabolic model of Streptococcus mitis SPAR10, version 2.01. It holds 10 reactions and 17 genes.

1. dCMP deaminase irreversible (DCMPDAi)
   dCMP + H2O + H+ -> dUMP + Ammonium  (cytosol)
   Genes: SPAR10_RS06965 or WP_004251754.1

2. dCTP aminohydrolase (dUMP-forming) (DCTPAH)
   dCTP + 2 H2O -> dUMP + Ammonium + Diphosphate  (cytosol)
   Genes: WP_004253174.1 or SPAR10_RS08835

3. Deoxycytidine Deaminase (DCYTD), EC 3.5.4.5
   Deoxycytidine + H2O + H+ -> Deoxyuridine + Ammonium  (cytosol)
   Genes: (SPAR10_RS08835 or WP_004253174.1) or SPAR10_RS09935

4. NAD dependent dihydoorotic acid dehydrogenase (DHORDnad)
   (S)-dihydroorotate + NAD+ -> H+ + NADH + Orotate  (cytosol)
   Genes: 1159208.3.1163_10.peg or 1159208.3.1164_11.peg

5. DUTP Diphosphatase (DUTPDP), EC 3.6.1.-, 3.6.1.23, 3.6.1.9
   dUTP + H2O -> dUMP + H+ + Diphosphate  (cytosol)
   Genes: (WP_004250347.1 or SPAR10_RS02190) or (WP_004251970.1 or SPAR10_RS06185)

6. 5, 6-Dihydrouracil:NAD+ Oxidoreductase (r0236), EC 1.3.1.1
   5,6-dihydrouracil + NAD+ -> H+ + NADH + uracil  (cytosol)
   Genes: WP_004252235.1 or SPAR10_RS06690

7. Pyrimidine-Nucleoside Phosphorylase (Uracil) (PYNP2r), EC 2.4.2.2, 2.4.2.3
   phosphate + Uridine <-> alpha-D-Ribose 1-phosphate + uracil  (cytosol)
   Genes: (SPAR10_RS08825 or WP_004253169.1) or (SPAR10_RS04625 or SPAR10_RS10225)

8. pyrimidine nucleoside phosphorylase cytosine (PYNP1r), EC 2.4.2.2
   cytosine + alpha-D-Ribose 1-phosphate <-> Cytidine + phosphate  (cytosol)
   Genes: WP_004253169.1 or SPAR10_RS08825

9. Cytidine Deaminase (CYTD), EC 3.5.4.5
   Cytidine + H2O + H+ -> Ammonium + Uridine  (cytosol)
   Genes: (SPAR10_RS08835 or WP_004253174.1) or SPAR10_RS09935

10. 5, 6-Dihydrothymine:NAD+ Oxidoreductase (r0330), EC 1.3.1.1
   H+ + NADH + Thymine -> 5,6-dihydrothymine + NAD+  (cytosol)
   Genes: SPAR10_RS06690 or WP_004252235.1